Folate biosynthesis in unclassified Veillonella (metagenomic species pangenome msp_1294)
Subsystem of Gut microbiome atlas model msp_1294, a genome-scale metabolic model of unclassified Veillonella (metagenomic species pangenome msp_1294). It holds 7 reactions.
The model file names no subsystems; reactions are grouped by the subsystem or pathway that their identifiers have in BiGG, VMH, KEGG or MetaCyc, so a group may be only a fragment of its pathway.

1. Tetrahydrofolate:L-glutamate gamma-ligase (ADP-forming), EC 6.3.2.17
   ATP + L-Glutamate + Tetrahydrofolate → ADP + Phosphate + H+ + THF-L-glutamate  (cytosol)

2. NADH:6,7-dihydropteridine oxidoreductase, EC 1.5.1.34
   NADH + H+ + Dihydrobiopterin → NAD + Tetrahydrobiopterin  (cytosol)

3. NADPH:6,7-dihydropteridine oxidoreductase, EC 1.5.1.34
   NADPH + H+ + Dihydrobiopterin → NADP + Tetrahydrobiopterin  (cytosol)

4. 2-Amino-4-hydroxy-6-hydroxymethyl-7,8-dihydropteridine:4-, EC 2.5.1.15
   ABEE + 6-hydroxymethyl dihydropterin → H2O + Dihydropteroate  (cytosol)

5. 7,8-dihydropteroate:L-glutamate ligase (ADP-forming), EC 6.3.2.12, 6.3.2.17
   ATP + L-Glutamate + Dihydropteroate → ADP + Phosphate + H+ + Dihydrofolate  (cytosol)

6. 2-Amino-4-hydroxy-6-hydroxymethyl-7,8-dihydropteridine-, EC 2.5.1.15
   ABEE + 2-Amino-4-hydroxy-6-hydroxymethyl-7-8-dihydropteridinediphosphate → PPi + Dihydropteroate  (cytosol)

7. 2-Amino-4-hydroxy-6-(erythro-1,2,3-trihydroxypropyl), EC 3.1.3.1
   3 H2O + 7,8-Dihydroneopterin 3'-triphosphate → 3 Phosphate + 3 H+ + Dihydroneopterin  (cytosol)